Organism: Solanum pennellii
Source: SpennelliiCyc enzyme list, placed on PMN pathways by enzyme name (computationally predicted pathway/genome database)

Reaction steps:
1. an acyl-CoA + sn-glycerol 3-phosphate => a 2-lysophosphatidate + coenzyme A (EC 2.3.1.15)
   enzyme: acyl-CoA:sn-glycerol-3-phosphate 1-O-acyltransferase, encoded by Sopen07g029690, Sopen02g032250, Sopen08g025050, Sopen08g030600, Sopen09g007190, Sopen04g005780, Sopen00g010900, Sopen10g034360, Sopen05g031550
2. an acyl-CoA + a 2-lysophosphatidate => a phosphatidate + coenzyme A (EC 2.3.1.51)
   enzyme: acyl-CoA:1-acyl-sn-glycerol-3-phosphate 2-O-acyltransferase, encoded by Sopen07g001690, Sopen07g015700, Sopen01g051560, Sopen03g017300, Sopen10g029750, Sopen04g033450, Sopen11g025630
3. H2O + a phosphatidate => phosphate + a 1,2-diacyl-sn-glycerol (EC 3.1.3.4)
   enzyme: phosphatidate phosphatase, encoded by Sopen02g013590, Sopen02g013600, Sopen02g029640, Sopen02g031030, Sopen08g027460, Sopen09g001770, Sopen09g002330, Sopen03g011420, Sopen04g012270, Sopen00g011620, Sopen10g033960, Sopen04g032700, Sopen04g032710, Sopen05g004560, Sopen05g004570, Sopen05g004580
   follows step 4
4. CTP + a 1,2-diacyl-sn-glycerol => CDP + a phosphatidate + H+ (EC 2.7.1.174)
   no enzyme is linked to this step in the database
5. 2 1,2-diacyl-sn-glycerol <=> a triacyl-sn-glycerol + a 2-acylglycerol (EC 2.3.1)
   no enzyme is linked to this step in the database
   follows step 3
6. a phosphatidylcholine + a 1,2-diacyl-sn-glycerol => a triacyl-sn-glycerol + a 2-lysophosphatidylcholine (EC 2.3.1.158)
   enzyme: Phospholipid:diacylglycerol acyltransferase, encoded by Sopen06g031090, Sopen07g020480, Sopen09g028520, Sopen03g040780, Sopen11g026440, Sopen06g022330
   follows step 3
7. a 1,2-diacyl-sn-glycerol + an acyl-CoA => a triacyl-sn-glycerol + coenzyme A (EC 2.3.1.20)
   enzyme: acyl-CoA:diacylglycerol acyltransferase, encoded by Sopen07g019480, Sopen07g027870, Sopen01g050070, Sopen12g033600, Sopen02g017340, Sopen02g039090, Sopen03g023150, Sopen10g005210, Sopen01g007520, Sopen01g039660, Sopen01g039670, Sopen01g039680, Sopen12g003900, Sopen12g005600
   follows step 3

Genes (52): Sopen07g029690, Sopen02g032250, Sopen08g025050, Sopen08g030600, Sopen09g007190, Sopen04g005780, Sopen00g010900, Sopen10g034360, Sopen05g031550, Sopen07g001690, Sopen07g015700, Sopen01g051560, Sopen03g017300, Sopen10g029750, Sopen04g033450, Sopen11g025630, Sopen02g013590, Sopen02g013600, Sopen02g029640, Sopen02g031030, Sopen08g027460, Sopen09g001770, Sopen09g002330, Sopen03g011420, Sopen04g012270, Sopen00g011620, Sopen10g033960, Sopen04g032700, Sopen04g032710, Sopen05g004560, Sopen05g004570, Sopen05g004580, Sopen06g031090, Sopen07g020480, Sopen09g028520, Sopen03g040780, Sopen11g026440, Sopen06g022330, Sopen07g019480, Sopen07g027870, Sopen01g050070, Sopen12g033600, Sopen02g017340, Sopen02g039090, Sopen03g023150, Sopen10g005210, Sopen01g007520, Sopen01g039660, Sopen01g039670, Sopen01g039680, Sopen12g003900, Sopen12g005600

This is the pathway diacylglycerol and triacylglycerol biosynthesis

Identifier: TRIGLSYN-PWY
Synonyms: triglyceride biosynthesis; Kennedy pathway; TAG biosynthesis
Pathway class: Fatty Acid and Lipid Biosynthesis
Linked pathways: a triacyl-sn-glycerol -> triacylglycerol degradation
Evidence in the reference record: experimental
References: PMID 22910056, 16135509, 2542283, 19150427

Summary (from the reference record of this pathway):
Triacylglycerol (TAG) is the major lipid reserve in plants and animals. The assembly of TAG occurs in the endoplasmic reticulum (ER). Four consecutive reactions are catalyzed by ER membrane bound enzymes. The two intermediates, phosphatidate and 1,2-diacylglycerol, are also substrates for the synthesis of membrane lipids glycosylglycerides and phosphoglycerides. Thus, the last step in the pathway, catalyzed by diacylglycerol acyltransferase, is the only dedicated step in triacylglycerol synthesis. The traditional Kennedy pathway does not include the reaction (EC 2.3.1.158, phospholipid:diacylglycerol acyltransferase, PDAT) where phospholipid is utilized as the acyl donor in TAG formation. The role of the PDAT route in TAG biosynthesis was clearly shown in yeast[PMID 10829075]. PDAT activity in plants was demonstrated in a few oil seed plants including caster bean[PMID 10829075]. The caster bean seeds have a high content of ricinoleat in the seed oil. Ricinoleat and other unusual fatty acids are modified from acyl groups linked to phospholipids, and transferred to TAG afterwards. PDAT was proposed playing an important role in the last step. However, the contribution of PDAT to TAG biosynthesis in other plants is not clear. Overexpressing or knockout of the Arabidopsis PDAT had no effect on TAG biosynthesis[PMID 15247387, 15907694]. The constitution of different species of saturated and unsaturated fatty acids at the sn-1, sn-2, and sn-3 positions of the glycerol backbone varies among different plants, and is determined by substrate specificities of the three acyltransferases involved in this pathway. The composition of distinct fatty acids in TAG determines the quality and property of lipids of different plants, and also contributes to cold temperature sensitivity of different plants.
